EMBL GEMs Halomonas halocynthiae DSM 14573: 4 hydroxyphenylacetate catabolism
Organism: Halomonas halocynthiae DSM 14573
8 reactions and 4 genes.
The model file names no subsystems; reactions are grouped by the subsystem or pathway that their identifiers have in BiGG, VMH, KEGG or MetaCyc, so a group may be only a fragment of its pathway.

- Flavin adenine dinucleotide reduced + O2 + 4-Hydroxyphenylacetate -> Flavin adenine dinucleotide oxidized + H2O + 3-4-Dihydroxyphenylacetate in the cytosol. 4 hydroxyphenylacetate 3 monooxygenase FADH2 (EC 1.14.14.9), encoded by WP_027965802.1.
- O2 + 3-4-Dihydroxyphenylacetate -> H+ + 2-Hydroxy-5-carboxymethylmuconate-Semialdehyde in the cytosol. 3 4 dihydroxyphenylacetate 2 3 dioxygenase (EC 1.13.11.15), no gene assigned.
- H2O + Nicotinamide adenine dinucleotide + 2-Hydroxy-5-carboxymethylmuconate-Semialdehyde -> 2 H+ + Nicotinamide adenine dinucleotide - reduced + 5-Carboxymethyl-2-hydroxymuconate in the cytosol. 4 carboxy 2 hydroxymuconate 6 semialdehyde dehydrogenase (EC 1.2.1.60), encoded by WP_027965599.1.
- 5-Carboxymethyl-2-hydroxymuconate -> 5-Carboxy-2-oxohept-3-enedioate in the cytosol. 5 carboxymethyl 2 hydroxymuconate delta isomerase (EC 5.3.3.10), no gene assigned.
- H+ + 5-Carboxy-2-oxohept-3-enedioate -> CO2 + 2-Hydroxyhepta-2-4-dienedioate in the cytosol. 5 carboxy 2 oxohept 3 enedioate decarboxylation, encoded by WP_051233877.1.
- H2O + 2-Hydroxyhepta-2-4-dienedioate -> 4-Hydroxy-2-ketopimelate in the cytosol. 2hh24dd hydratase, no gene assigned.
- 4-Hydroxy-2-ketopimelate -> Pyruvate + Succinic semialdehyde in the cytosol. 4h2kpi Lyase (EC 4.1.2.52), no gene assigned.
- H+ + Nicotinamide adenine dinucleotide - reduced + O2 + 4-Hydroxyphenylacetate -> H2O + Nicotinamide adenine dinucleotide + 3-4-Dihydroxyphenylacetate in the cytosol. 4 hydroxyphenylacetate 3 monooxygenase nadh (EC 1.14.14.9), encoded by WP_027965802.1 or WP_027966362.1.